Organism: Roseospira visakhapatnamensis. Proteins placed by automatic annotation (unreviewed entries).

Sub-pathway: FAD from FMN
Step 1 of 1: FAD synthase (EC 2.7.7.2); riboflavin kinase (EC 2.7.1.26). Genes: GGD89_000726 (A0A7W6RBK0)
  FMN + ATP + H(+) = FAD + diphosphate [RHEA:17237]
  riboflavin + ATP = FMN + ADP + H(+) [RHEA:14357]

Pathway: FAD biosynthesis (cofactor biosynthesis) in Roseospira visakhapatnamensis.
